Organism: Gossypium hirsutum
Source: MapMan bin assignment (PLAZA 5.0)

Genes assigned to this bin (2):
- Gohir.A13G157100
- Gohir.D13G161900

MapMan bin: DNA damage response > homologous recombination repair (HR) > Smc5-Smc6 complex > NSE2-SMC5-SMC6 subcomplex > component SMC5
Identifier: 14.3.6.1.1
Parent bin: DNA damage response > homologous recombination repair (HR) > Smc5-Smc6 complex > NSE2-SMC5-SMC6 subcomplex
